Organism: Corynebacterium incognitum. Proteins placed by automatic annotation (unreviewed entries).

Member: apolipoprotein N-acyltransferase (EC 2.3.1.269). Genes: lnt (H0194_00260, A0A7G7CPN3)
  N-terminal S-1,2-diacyl-sn-glyceryl-L-cysteinyl-[lipoprotein] + a glycerophospholipid = N-acyl-S-1,2-diacyl-sn-glyceryl-L-cysteinyl-[lipoprotein] + a 2-acyl-sn-glycero-3-phospholipid + H(+) [RHEA:48228]

Pathway: lipoprotein biosynthesis (N-acyl transfer) (protein modification) in Corynebacterium incognitum.
